Urate degradation in Aquitalea magnusonii

Class: Purine metabolism. Proteins placed by automatic annotation (unreviewed entries).

Sub-pathway: (S)-allantoin from urate
Step 3 of 3: 2-oxo-4-hydroxy-4-carboxy-5-ureidoimidazoline decarboxylase (EC 4.1.1.97). Genes: DFR38_11573 (A0A318J6Q2), DLM_3048 (A0A3G9GNI2)
  5-hydroxy-2-oxo-4-ureido-2,5-dihydro-1H-imidazole-5-carboxylate + H(+) = (S)-allantoin + CO2 [RHEA:26301]
